Vitamin B6 metabolism in unclassified Sutterella (metagenomic species pangenome msp_1056)
Subsystem of Gut microbiome atlas model msp_1056, a genome-scale metabolic model of unclassified Sutterella (metagenomic species pangenome msp_1056). It holds 9 reactions.
The model file names no subsystems; reactions are grouped by the subsystem or pathway that their identifiers have in BiGG, VMH, KEGG or MetaCyc, so a group may be only a fragment of its pathway.

1. ATP:pyridoxal 5'-phosphotransferase (rxn00124), EC 2.7.1.35
   ATP + Pyridoxal => ADP + Pyridoxal phosphate  (cytosol)

2. Pyridoxine:NADP+ 4-oxidoreductase (rxn01249), EC 1.1.1.65
   NADPH + H+ + Pyridoxal => NADP + Pyridoxol  (cytosol)

3. ATP:pyridoxal 5'-phosphotransferase (rxn01396), EC 2.7.1.35
   ATP + Pyridoxol => ADP + Pyridoxine phosphate  (cytosol)

4. ATP:pyridoxal 5'-phosphotransferase (rxn01807), EC 2.7.1.35
   ATP + PM => ADP + Pyridoxamine phosphate  (cytosol)

5. O-Phospho-4-hydroxy-L-threonine:2-oxoglutarate aminotransferase (rxn03445), EC 2.6.1.52
   2-Oxoglutarate + 4-(Phosphonooxy)-threonine <=> L-Glutamate + 2-Oxo-3-hydroxy-4-phosphobutanoate  (cytosol)

6. O-Phospho-4-hydroxy-L-threonine phospho-lyase (adding water) (rxn03446), EC 4.2.3.1
   H2O + 4-(Phosphonooxy)-threonine => Phosphate + H+ + 4-Hydroxy-L-threonine  (cytosol)

7. NAD-dependent threonine 4-phosphate dehydrogenase (rxn03951), EC 1.1.1.262
   NAD + 4-(Phosphonooxy)-threonine <=> NADH + H+ + 2-Amino-3-oxo-4-phosphonooxybutyrate  (cytosol)

8. rxn05116
   H+ + 2-Amino-3-oxo-4-phosphonooxybutyrate => CO2 + 3-Amino-2-oxopropyl phosphate  (cytosol)

9. pyridoxine 5'-phosphate synthase (rxn04070), EC 2.6.99.2
   1-deoxy-D-xylulose5-phosphate + 3-Amino-2-oxopropyl phosphate => 2 H2O + Phosphate + 2 H+ + Pyridoxine phosphate  (cytosol)